Brassinosteroid biosynthesis in Kalanchoe fedtschenkoi

Class: Plant hormone biosynthesis. Proteins placed by automatic annotation (unreviewed entries).

Member: 3-oxo-5alpha-steroid 4-dehydrogenase (NADP(+)) (EC 1.3.1.22). Genes: Kaladp0442s0045.v1.1 (A0A7N1A8G5)
  a 3-oxo-5alpha-steroid + NADP(+) = a 3-oxo-Delta(4)-steroid + NADPH + H(+) [RHEA:54384]
